# Carbohydrate metabolism > oxidative pentose phosphate pathway > non-oxidative phase > transketolase

Organism: Hordeum vulgare
Source: MapMan bin assignment (PLAZA 5.0)

Genes assigned to this bin (2):
- Horvu_MOREX_7H01G070500
- Horvu_MOREX_2H01G078200

Identifier: 3.9.2.3
Parent bin: Carbohydrate metabolism > oxidative pentose phosphate pathway > non-oxidative phase
